Pathway: Metabolism of xenobiotics by cytochrome P450 - Amphimedon queenslandica (sponge)
KEGG pathway aqu00980
Organism: Amphimedon queenslandica (sponge) (Eukaryotes > Animals > other Metazoa > Poriferans)
Genes are placed on KEGG's reference pathway by orthology. The organism may not use every step.
Class: Metabolism > Xenobiotics biodegradation and metabolism

## Reactions
* (1R,2S)-Naphthalene 1,2-oxide => (1R)-Hydroxy-(2R)-glutathionyl-1,2-dihydronaphthalene. (1R,2S)-Naphthalene 1,2-oxide + Glutathione <=> (1R)-Hydroxy-(2R)-glutathionyl-1,2-dihydronaphthalene (R07002, EC 2.5.1.18). Catalysed by glutathione S-transferase: 100632748, 100633254, 100633506, 100633766, 100639318, 100641594, 100641617; prostaglandin-H2 D-isomerase / glutathione transferase: 100638134, 100638262, 100640669, 100640922, 100641045, 100641172, 100641298, 105312876; glutathione S-transferase kappa 1: 100632761.
* 1,2-Dihydronaphthalene-1,2-diol => Naphthalene-1,2-diol. 1,2-Dihydronaphthalene-1,2-diol + NADP+ <=> Naphthalene-1,2-diol + NADPH + H+ (R07015, EC 1.3.1.20). Catalysed by dihydrodiol dehydrogenase / D-xylose 1-dehydrogenase (NADP): 100640874, 100640997.
* (1S,2R)-Naphthalene 1,2-oxide => (1R)-Glutathionyl-(2R)-hydroxy-1,2-dihydronaphthalene. (1S,2R)-Naphthalene 1,2-oxide + Glutathione <=> (1R)-Glutathionyl-(2R)-hydroxy-1,2-dihydronaphthalene (R07003, EC 2.5.1.18). Catalysed by glutathione S-transferase: 100632748, 100633254, 100633506, 100633766, 100639318, 100641594, 100641617; prostaglandin-H2 D-isomerase / glutathione transferase: 100638134, 100638262, 100640669, 100640922, 100641045, 100641172, 100641298, 105312876; glutathione S-transferase kappa 1: 100632761.
* (1S,2R)-Naphthalene 1,2-oxide => (1S)-Hydroxy-(2S)-glutathionyl-1,2-dihydronaphthalene. (1S,2R)-Naphthalene 1,2-oxide + Glutathione <=> (1S)-Hydroxy-(2S)-glutathionyl-1,2-dihydronaphthalene (R07004, EC 2.5.1.18). Catalysed by glutathione S-transferase: 100632748, 100633254, 100633506, 100633766, 100639318, 100641594, 100641617; prostaglandin-H2 D-isomerase / glutathione transferase: 100638134, 100638262, 100640669, 100640922, 100641045, 100641172, 100641298, 105312876; glutathione S-transferase kappa 1: 100632761.
* 1-Nitronaphthalene-7,8-oxide => 1-Nitro-7-hydroxy-8-glutathionyl-7,8-dihydronaphthalene. 1-Nitronaphthalene-7,8-oxide + Glutathione <=> 1-Nitro-7-hydroxy-8-glutathionyl-7,8-dihydronaphthalene (R07023, EC 2.5.1.18). Catalysed by glutathione S-transferase: 100632748, 100633254, 100633506, 100633766, 100639318, 100641594, 100641617; prostaglandin-H2 D-isomerase / glutathione transferase: 100638134, 100638262, 100640669, 100640922, 100641045, 100641172, 100641298, 105312876; glutathione S-transferase kappa 1: 100632761.
* 1-Nitronaphthalene-7,8-oxide => 1-Nitro-7-glutathionyl-8-hydroxy-7,8-dihydronaphthalene. 1-Nitronaphthalene-7,8-oxide + Glutathione <=> 1-Nitro-7-glutathionyl-8-hydroxy-7,8-dihydronaphthalene (R07024, EC 2.5.1.18). Catalysed by glutathione S-transferase: 100632748, 100633254, 100633506, 100633766, 100639318, 100641594, 100641617; prostaglandin-H2 D-isomerase / glutathione transferase: 100638134, 100638262, 100640669, 100640922, 100641045, 100641172, 100641298, 105312876; glutathione S-transferase kappa 1: 100632761.
* 1-Nitronaphthalene-5,6-oxide => 1-Nitro-5-hydroxy-6-glutathionyl-5,6-dihydronaphthalene. 1-Nitronaphthalene-5,6-oxide + Glutathione <=> 1-Nitro-5-hydroxy-6-glutathionyl-5,6-dihydronaphthalene (R07025, EC 2.5.1.18). Catalysed by glutathione S-transferase: 100632748, 100633254, 100633506, 100633766, 100639318, 100641594, 100641617; prostaglandin-H2 D-isomerase / glutathione transferase: 100638134, 100638262, 100640669, 100640922, 100641045, 100641172, 100641298, 105312876; glutathione S-transferase kappa 1: 100632761.
* 1-Nitronaphthalene-5,6-oxide => 1-Nitro-5-glutathionyl-6-hydroxy-5,6-dihydronaphthalene. 1-Nitronaphthalene-5,6-oxide + Glutathione <=> 1-Nitro-5-glutathionyl-6-hydroxy-5,6-dihydronaphthalene (R07026, EC 2.5.1.18). Catalysed by glutathione S-transferase: 100632748, 100633254, 100633506, 100633766, 100639318, 100641594, 100641617; prostaglandin-H2 D-isomerase / glutathione transferase: 100638134, 100638262, 100640669, 100640922, 100641045, 100641172, 100641298, 105312876; glutathione S-transferase kappa 1: 100632761.
* Bromobenzene-3,4-oxide => 3,4-Dihydro-3-hydroxy-4-S-glutathionyl bromobenzene. Bromobenzene-3,4-oxide + Glutathione <=> 3,4-Dihydro-3-hydroxy-4-S-glutathionyl bromobenzene (R07069, EC 2.5.1.18). Catalysed by glutathione S-transferase: 100632748, 100633254, 100633506, 100633766, 100639318, 100641594, 100641617; prostaglandin-H2 D-isomerase / glutathione transferase: 100638134, 100638262, 100640669, 100640922, 100641045, 100641172, 100641298, 105312876; glutathione S-transferase kappa 1: 100632761.
* Bromobenzene-2,3-oxide => 2,3-Dihydro-2-S-glutathionyl-3-hydroxy bromobenzene. Bromobenzene-2,3-oxide + Glutathione <=> 2,3-Dihydro-2-S-glutathionyl-3-hydroxy bromobenzene (R07070, EC 2.5.1.18). Catalysed by glutathione S-transferase: 100632748, 100633254, 100633506, 100633766, 100639318, 100641594, 100641617; prostaglandin-H2 D-isomerase / glutathione transferase: 100638134, 100638262, 100640669, 100640922, 100641045, 100641172, 100641298, 105312876; glutathione S-transferase kappa 1: 100632761.
* Benzo[a]pyrene-7,8-dihydrodiol => 7,8-Dihydro-7-hydroxy-8-S-glutathionyl-benzo[a]pyrene. Benzo[a]pyrene-7,8-dihydrodiol + Glutathione <=> 7,8-Dihydro-7-hydroxy-8-S-glutathionyl-benzo[a]pyrene + H2O (R07084, EC 2.5.1.18). Catalysed by glutathione S-transferase: 100632748, 100633254, 100633506, 100633766, 100639318, 100641594, 100641617; prostaglandin-H2 D-isomerase / glutathione transferase: 100638134, 100638262, 100640669, 100640922, 100641045, 100641172, 100641298, 105312876; glutathione S-transferase kappa 1: 100632761.
* Benzo[a]pyrene-4,5-oxide => 4,5-Dihydro-4-hydroxy-5-S-glutathionyl-benzo[a]pyrene. Benzo[a]pyrene-4,5-oxide + Glutathione <=> 4,5-Dihydro-4-hydroxy-5-S-glutathionyl-benzo[a]pyrene (R07083, EC 2.5.1.18). Catalysed by glutathione S-transferase: 100632748, 100633254, 100633506, 100633766, 100639318, 100641594, 100641617; prostaglandin-H2 D-isomerase / glutathione transferase: 100638134, 100638262, 100640669, 100640922, 100641045, 100641172, 100641298, 105312876; glutathione S-transferase kappa 1: 100632761.
* 2,2-Dichloroacetaldehyde => S-(2,2-Dichloro-1-hydroxy)ethyl glutathione. 2,2-Dichloroacetaldehyde + Glutathione <=> S-(2,2-Dichloro-1-hydroxy)ethyl glutathione (R07091, EC 2.5.1.18). Catalysed by glutathione S-transferase: 100632748, 100633254, 100633506, 100633766, 100639318, 100641594, 100641617; prostaglandin-H2 D-isomerase / glutathione transferase: 100638134, 100638262, 100640669, 100640922, 100641045, 100641172, 100641298, 105312876; glutathione S-transferase kappa 1: 100632761.
* 1,1-Dichloroethylene epoxide => 2-(S-Glutathionyl)acetyl chloride. 1,1-Dichloroethylene epoxide + Glutathione <=> 2-(S-Glutathionyl)acetyl chloride + Hydrochloric acid (R07092, EC 2.5.1.18). Catalysed by glutathione S-transferase: 100632748, 100633254, 100633506, 100633766, 100639318, 100641594, 100641617; prostaglandin-H2 D-isomerase / glutathione transferase: 100638134, 100638262, 100640669, 100640922, 100641045, 100641172, 100641298, 105312876; glutathione S-transferase kappa 1: 100632761.
* 2-(S-Glutathionyl)acetyl chloride => 2-(S-Glutathionyl)acetyl glutathione. 2-(S-Glutathionyl)acetyl chloride + Glutathione <=> 2-(S-Glutathionyl)acetyl glutathione + Hydrochloric acid (R07094, EC 2.5.1.18). Catalysed by glutathione S-transferase: 100632748, 100633254, 100633506, 100633766, 100639318, 100641594, 100641617; prostaglandin-H2 D-isomerase / glutathione transferase: 100638134, 100638262, 100640669, 100640922, 100641045, 100641172, 100641298, 105312876; glutathione S-transferase kappa 1: 100632761.
* Chloroacetyl chloride => S-(2-Chloroacetyl)glutathione. Chloroacetyl chloride + Glutathione <=> S-(2-Chloroacetyl)glutathione + Hydrochloric acid (R07093, EC 2.5.1.18). Catalysed by glutathione S-transferase: 100632748, 100633254, 100633506, 100633766, 100639318, 100641594, 100641617; prostaglandin-H2 D-isomerase / glutathione transferase: 100638134, 100638262, 100640669, 100640922, 100641045, 100641172, 100641298, 105312876; glutathione S-transferase kappa 1: 100632761.
* Chloral hydrate => Trichloroethanol. Chloral hydrate + NADH + H+ <=> Trichloroethanol + NAD+ + H2O (R07105, EC 1.1.1.1). Catalysed by S-(hydroxymethyl)glutathione dehydrogenase / alcohol dehydrogenase: 100641833; alcohol dehydrogenase, propanol-preferring: 100639365.
* Trichloroethanol <=> Trichloroethanol glucuronide. Trichloroethanol + UDP-glucuronate <=> Trichloroethanol glucuronide + UDP (R07106, EC 2.4.1.17). Catalysed by glucuronosyltransferase: 105312289, 105314183, 105314184, 105316309, 105316448, 105316449, 105316922.
* Trichloroethene => S-(1,2-Dichlorovinyl)glutathione. Trichloroethene + Glutathione <=> S-(1,2-Dichlorovinyl)glutathione + Hydrochloric acid (R07100, EC 2.5.1.18). Catalysed by glutathione S-transferase: 100632748, 100633254, 100633506, 100633766, 100639318, 100641594, 100641617; prostaglandin-H2 D-isomerase / glutathione transferase: 100638134, 100638262, 100640669, 100640922, 100641045, 100641172, 100641298, 105312876; glutathione S-transferase kappa 1: 100632761.
* 2-Bromoacetaldehyde => S-(Formylmethyl)glutathione. 2-Bromoacetaldehyde + Glutathione <=> S-(Formylmethyl)glutathione + Hydrobromic acid (R07116, EC 2.5.1.18). Catalysed by glutathione S-transferase: 100632748, 100633254, 100633506, 100633766, 100639318, 100641594, 100641617; prostaglandin-H2 D-isomerase / glutathione transferase: 100638134, 100638262, 100640669, 100640922, 100641045, 100641172, 100641298, 105312876; glutathione S-transferase kappa 1: 100632761.
* 1,2-Dibromoethane => Glutathione episulfonium ion. 1,2-Dibromoethane + Glutathione + H+ <=> Glutathione episulfonium ion + 2 Hydrobromic acid (R07113, EC 2.5.1.18). Catalysed by glutathione S-transferase: 100632748, 100633254, 100633506, 100633766, 100639318, 100641594, 100641617; prostaglandin-H2 D-isomerase / glutathione transferase: 100638134, 100638262, 100640669, 100640922, 100641045, 100641172, 100641298, 105312876; glutathione S-transferase kappa 1: 100632761.
* Aflatoxin B1-exo-8,9-epoxide => Aflatoxin B1exo-8,9-epoxide-GSH. Aflatoxin B1-exo-8,9-epoxide + Glutathione <=> Aflatoxin B1exo-8,9-epoxide-GSH (R09409, EC 2.5.1.18). Catalysed by glutathione S-transferase: 100632748, 100633254, 100633506, 100633766, 100639318, 100641594, 100641617; prostaglandin-H2 D-isomerase / glutathione transferase: 100638134, 100638262, 100640669, 100640922, 100641045, 100641172, 100641298, 105312876; glutathione S-transferase kappa 1: 100632761.
* 4-(N-Nitrosomethylamino)-1-(3-pyridyl)-1-butanone => 4-(Methylnitrosamino)-1-(3-pyridyl)-1-butanol. 4-(N-Nitrosomethylamino)-1-(3-pyridyl)-1-butanone + NADPH + H+ <=> 4-(Methylnitrosamino)-1-(3-pyridyl)-1-butanol + NADP+ (R09420, EC 1.1.1.146, 1.1.1.184). Catalysed by carbonyl reductase 1: 100637791; corticosteroid 11-beta-dehydrogenase isozyme 1: 100631443.
* Links 4-(Methylnitrosamino)-1-(3-pyridyl)-1-butanol and 4-(Methylnitrosamino)-1-(3-pyridyl)-1-butanol glucuronide. 4-(Methylnitrosamino)-1-(3-pyridyl)-1-butanol + UDP-glucuronate <=> 4-(Methylnitrosamino)-1-(3-pyridyl)-1-butanol glucuronide + UDP (R09426, EC 2.4.1.17). Catalysed by glucuronosyltransferase: 105312289, 105314183, 105314184, 105316309, 105316448, 105316449, 105316922.
* Links 4-(Methylnitrosamino)-1-(3-pyridyl)-1-butanol and NNAL-N-glucuronide. 4-(Methylnitrosamino)-1-(3-pyridyl)-1-butanol + UDP-glucuronate <=> NNAL-N-glucuronide + UDP (R09427, EC 2.4.1.17). Catalysed by glucuronosyltransferase: 105312289, 105314183, 105314184, 105316309, 105316448, 105316449, 105316922.
